Valine, leucine, and isoleucine metabolism in Jonquetella anthropi DSM 22815
Subsystem of AGORA2 Jonquetella anthropi DSM 22815, a genome-scale metabolic model of Jonquetella anthropi DSM 22815, version 2.01. It holds 12 reactions and 4 genes.
Reactions are grouped by the subsystem they have in other AGORA2 strains.

reaction | equation | compartment | EC | gene rule | PMID
ACLS_a: pyruvatethiamin diphosphate acetaldehydetransferase | H+ + Pyruvate + Thiamine diphosphate => CO2 + Hydroxy ethyl Thiamin diphosphate | cytoplasm | 2.2.1.6 | JONANDRAFT_RS07985 | -
ILETA: Isoleucine Transaminase | 2-Oxoglutarate + L-isoleucine <=> 3-methyl-2-oxopentanoate + L-glutamate | cytoplasm | 2.6.1.42 | JONANDRAFT_RS06865 | -
OIVD3: 2-oxoisovalerate dehydrogenase (acylating; 3-methyl-2-oxopentanoate) | 3-methyl-2-oxopentanoate + CoA + NAD+ => 2-methylbutanoyl-CoA(4-) + CO2 + NADH | cytoplasm | 1.2.1.25 | - | -
LEUTA: Leucine Transaminase | 2-Oxoglutarate + L-leucine <=> 4-methyl-2-oxopentanoate + L-glutamate | cytoplasm | 2.6.1.42, 2.6.1.6, 2.6.1.67 | JONANDRAFT_RS06865 | -
OIVD1r: 2-oxoisovalerate dehydrogenase (acylating; 4-methyl-2-oxopentaoate) | 4-methyl-2-oxopentanoate + CoA + NAD+ <=> CO2 + Isovaleryl-CoA + NADH | cytoplasm | 1.2.1.25 | - | -
VALTA: Valine Transaminase | 2-Oxoglutarate + L-valine <=> 3-methyl-2-oxobutanoate + L-glutamate | cytoplasm | 2.6.1.42, 2.6.1.6 | JONANDRAFT_RS06865 | -
LEUO: Leucine oxidation by gut bacteria | 2 H2O + 3 L-leucine => CO2 + 2 Isocaproate + Isovalerate, 3-Methylbutanoate + 3 Ammonium | cytoplasm | - | - | -
LPAMS: Lipoamide synthase | S-Acetyldihydrolipoamide + Thiamine diphosphate => Hydroxy ethyl Thiamin diphosphate + lipoamide | cytoplasm | 1.2.4.1 | JONANDRAFT_RS07985 | -
MACCOAT: 2-Methylacetyl-CoA thiolase | 2-methylacetoacetyl-CoA(4-) + CoA => Acetyl-CoA + Propanoyl-CoA | cytoplasm | 2.3.1.16 | JONANDRAFT_RS01045 | -
MMCD: Methylmalonyl Coenzyme A Decarboxylase | H+ + (S)-methylmalonyl-CoA(5-) => CO2 + Propanoyl-CoA | cytoplasm | 4.1.1.9 | - | -
OCOAT1: 3-oxoacid CoA-transferase (Succinyl-CoA: acetoacetate) | Acetoacetate + Succinyl-CoA => Acetoacetyl-CoA + Succinate | cytoplasm | 2.8.3.5 | JONANDRAFT_RS01040 and unknown gene | -
VALO: Valine oxidation by gut bacteria | 4 H2O + 5 L-valine => CO2 + H+ + 6 Isobutyrate, 2-Methylpropanoate + 5 Ammonium | cytoplasm | - | - | -

Genes: JONANDRAFT_RS07985, JONANDRAFT_RS06865, JONANDRAFT_RS01045, JONANDRAFT_RS01040